Protein modification > phosphorylation > protein serine/threonine phosphatase superfamily > PPP Fe-Zn-dependent phosphatase families > PP5-class phosphatase
Brassica rapa, MapMan bin assignment (PLAZA 5.0)

Identifier: 18.4.25.1.4
Parent bin: Protein modification > phosphorylation > protein serine/threonine phosphatase superfamily > PPP Fe-Zn-dependent phosphatase families

Genes assigned to this bin (2):
- BraA04t18693Z
- BraA05t19312Z
